Glycolate biosynthesis in Sulfurisoma sediminicola

Class: Organic acid metabolism. Proteins placed by automatic annotation (unreviewed entries).

Sub-pathway: glycolate from 2-phosphoglycolate
Step 1 of 1: phosphoglycolate phosphatase (EC 3.1.3.18). Genes: DFR35_0289 (A0A497XK43)
  2-phosphoglycolate + H2O = glycolate + phosphate [RHEA:14369]
